# Glutathione metabolism - Plasmodium relictum
KEGG pathway prel00480
Organism: Plasmodium relictum (Eukaryotes > Protists > Alveolates > Apicomplexans)
Genes are placed on KEGG's reference pathway by orthology. The organism may not use every step.
Class: Metabolism > Metabolism of other amino acids

Glutathione biosynthesis, glutamate => glutathione (module M00118, partly present):
Step 1: L-Glutamate => gamma-L-Glutamyl-L-cysteine. ATP + L-Glutamate + L-Cysteine <=> ADP + Orthophosphate + gamma-L-Glutamyl-L-cysteine (R00894, EC 6.3.2.2). Catalysed by glutamate---cysteine ligase catalytic subunit: gammaGCS (PRELSG_0716400).
Step 2: gamma-L-Glutamyl-L-cysteine => Glutathione. ATP + gamma-L-Glutamyl-L-cysteine + Glycine <=> ADP + Orthophosphate + Glutathione (R00497, EC 6.3.2.3). Catalysed by glutathione synthase: GS (PRELSG_1020000).

Further reactions:
  NADPH + Glutathione disulfide => NADP+ + Glutathione. 2 Glutathione + NADP+ <=> Glutathione disulfide + NADPH + H+ (R00115, EC 1.8.1.7). Catalysed by glutathione reductase (NADPH): GR (PRELSG_1331200).
  Glutathione => Glutathione disulfide. Hydrogen peroxide + 2 Glutathione <=> Glutathione disulfide + 2 H2O (R00274, EC 1.11.1.9). Catalysed by glutathione peroxidase: PRELSG_1312700.
  Cys-Gly => Glycine + L-Cysteine. Cys-Gly + H2O <=> L-Cysteine + Glycine (R00899, EC 3.4.11.1). Catalysed by leucyl aminopeptidase: PRELSG_1234800.
  RX + Glutathione => R-S-Glutathione. RX + Glutathione <=> Halide + R-S-Glutathione (R03522, EC 2.5.1.18). Catalysed by glutathione S-transferase: GST (PRELSG_1331700).
  R-S-Cysteinylglycine => S-Substituted L-cysteine + Glycine. R-S-Cysteinylglycine + H2O <=> S-Substituted L-cysteine + Glycine (R04951, EC 3.4.11.1). Catalysed by leucyl aminopeptidase: PRELSG_1234800.
  Glutathione => Glutathione disulfide. 2 Glutathione + ROOH <=> Glutathione disulfide + H2O + ROH (R12578, EC 1.11.1.27). Catalysed by peroxiredoxin 6: 1-CysPxn (PRELSG_0115700).
  Tryparedoxin => Tryparedoxin disulfide. 2'-Deoxyribonucleoside diphosphate + Tryparedoxin disulfide + H2O <=> Ribonucleoside diphosphate + Tryparedoxin (R08363, EC 1.17.4.1). Catalysed by ribonucleoside-diphosphate reductase subunit M1: PRELSG_1313800; ribonucleoside-diphosphate reductase subunit M2: PRELSG_0813700, RNR (PRELSG_1345300).
  Trypanothione => Trypanothione disulfide. 2'-Deoxyribonucleoside diphosphate + Trypanothione disulfide + H2O <=> Ribonucleoside diphosphate + Trypanothione (R08364, EC 1.17.4.1). Catalysed by ribonucleoside-diphosphate reductase subunit M1: PRELSG_1313800; ribonucleoside-diphosphate reductase subunit M2: PRELSG_0813700, RNR.
  NADP+ => NADPH. Isocitrate + NADP+ <=> 2-Oxoglutarate + CO2 + NADPH + H+ (R00267, EC 1.1.1.42). Catalysed by isocitrate dehydrogenase: IDH (PRELSG_1252200).
  NADP+ => NADPH. 6-Phospho-D-gluconate + NADP+ <=> D-Ribulose 5-phosphate + CO2 + NADPH + H+ (R01528, EC 1.1.1.44). Catalysed by 6-phosphogluconate dehydrogenase: PRELSG_1226300.
  NADP+ => NADPH. beta-D-Glucose 6-phosphate + NADP+ <=> D-Glucono-1,5-lactone 6-phosphate + NADPH + H+ (R02736, EC 1.1.1.363, 1.1.1.49). Catalysed by glucose-6-phosphate 1-dehydrogenase: G6PDH (PRELSG_1227200).
  Putrescine => Spermidine. S-Adenosylmethioninamine + Putrescine <=> 5'-Methylthioadenosine + Spermidine (R01920, EC 2.5.1.16). Catalysed by spermidine synthase: PRELSG_0926100.
  Cadaverine => Aminopropylcadaverine. S-Adenosylmethioninamine + Cadaverine <=> 5'-Methylthioadenosine + Aminopropylcadaverine (R08359, EC 2.5.1.16). Catalysed by spermidine synthase: PRELSG_0926100.

Compounds on the reference map, across all species:
NADPH; NADP+; Acetyl-CoA; L-Glutamate; Glycine; Glutathione; Ascorbate; L-Ornithine; L-Cysteine; Glutathione disulfide; Putrescine; L-Amino acid; Spermidine; gamma-L-Glutamyl-L-cysteine; Spermine; RX; Cys-Gly; Cadaverine; 5-Oxoproline; Trypanothione; R-S-Glutathione; Trypanothione disulfide; Bis-gamma-glutamylcystine; (5-L-Glutamyl)-L-amino acid; Dehydroascorbate; S-Substituted L-cysteine; S-Substituted N-acetyl-L-cysteine; R-S-Cysteinylglycine; Glutathionylspermidine; Glutathionylspermine; Bis(glutathionyl)spermine; Bis(glutathionyl)spermine disulfide; Aminopropylcadaverine; Glutathionylaminopropylcadaverine; Homotrypanothione; Homotrypanothione disulfide; Tryparedoxin; Tryparedoxin disulfide

Related pathways:
  Arginine biosynthesis; Alanine, aspartate and glutamate metabolism; Cysteine and methionine metabolism
